One subsystem of ecModel (Yeast-Species-GEMs, ec_Eremothecium_sinecaudum_GEM), a genome-scale metabolic model of Eremothecium sinecaudum: 12 reactions and 11 genes.

reaction | equation | compartment | EC | gene rule | PMID
alpha-glucosidase | H2O + maltose => 2 D-glucose | cytoplasm | 3.2.1.10, 3.2.1.20 | MAL32 or IMA1 or MAL12 or IMA3 or IMA4 | -
hexokinase (D-glucose:ATP) (No1) | ATP + D-glucose + 4.9781e-06 prot_A0A0X8HVU3 => ADP + D-glucose 6-phosphate + H+ | cytoplasm | - | - | -
phosphoglucomutase | D-glucose 6-phosphate => D-glucose 1-phosphate | cytoplasm | 5.4.2.2 | PGM2 or AW171_hschr2397 | -
phosphoglucomutase (reversible) | D-glucose 1-phosphate => D-glucose 6-phosphate | cytoplasm | 5.4.2.2 | PGM2 or AW171_hschr2397 | -
UTP-glucose-1-phosphate uridylyltransferase (No1) | D-glucose 1-phosphate + H+ + UTP + 2.9728e-06 prot_A0A120K2Q2 => diphosphate + UDP-D-glucose | cytoplasm | - | AW171_hschr74289 | -
UTP-glucose-1-phosphate uridylyltransferase (reversible) (No1) | diphosphate + UDP-D-glucose + 4.3745e-05 prot_A0A120K2Q2 => D-glucose 1-phosphate + H+ + UTP | cytoplasm | - | AW171_hschr74289 | -
hexokinase (D-fructose:ATP) (No1) | ATP + D-fructose + 4.9781e-06 prot_A0A0X8HVU3 => ADP + D-fructose 6-phosphate + H+ | cytoplasm | - | HXK2 | -
phosphofructokinase (No1) | ATP + D-fructose 6-phosphate + 7.7809e-07 prot_A0A0X8HTZ2 => ADP + D-fructose 1,6-bisphosphate + H+ | cytoplasm | - | PFK1 | -
hexokinase (D-mannose:ATP) (No1) | ATP + D-mannose + 4.9781e-06 prot_A0A0X8HVU3 => ADP + D-mannose 6-phosphate + H+ | cytoplasm | - | HXK2 | -
phosphofructokinase (s7p) (No1) | ATP + sedoheptulose 7-phosphate + 7.7809e-07 prot_A0A0X8HTZ2 => ADP + H+ + sedoheptulose 1,7-bisphosphate | cytoplasm | - | PFK1 | -
phosphopentomutase | alpha-D-ribose 1-phosphate(2-) => ribose-5-phosphate | cytoplasm | 5.4.2.2, 5.4.2.7 | AW171_hschr2397 or PGM2 or PRM15 | -
phosphopentomutase (reversible) | ribose-5-phosphate => alpha-D-ribose 1-phosphate(2-) | cytoplasm | 5.4.2.2, 5.4.2.7 | AW171_hschr2397 or PGM2 or PRM15 | -

Genes: MAL32, IMA1, MAL12, IMA3, IMA4, PGM2, AW171_hschr2397, PRM15, HXK2, PFK1, AW171_hschr74289

Subsystem: Galactose metabolism